Chorismate biosynthesis in Sulfuritalea hydrogenivorans sk43H

Class: Metabolic intermediate biosynthesis. Proteins placed by automatic annotation (unreviewed entries).

Sub-pathway: chorismate from D-erythrose 4-phosphate and phosphoenolpyruvate
Step 1 of 7: 3-deoxy-7-phosphoheptulonate synthase (EC 2.5.1.54). Genes: aroA (SUTH_01748, W0SFJ7), SUTH_02967 (W0SJ77)
  D-erythrose 4-phosphate + phosphoenolpyruvate + H2O = 7-phospho-2-dehydro-3-deoxy-D-arabino-heptonate + phosphate [RHEA:14717]
Step 2 of 7: 3-dehydroquinate synthase (EC 4.2.3.4). Genes: aroB (SUTH_00591, W0SCD1)
  7-phospho-2-dehydro-3-deoxy-D-arabino-heptonate = 3-dehydroquinate + phosphate [RHEA:21968]
Step 3 of 7: 3-dehydroquinate dehydratase (EC 4.2.1.10). Genes: aroQ (SUTH_03334, W0SI32)
  3-dehydroquinate = 3-dehydroshikimate + H2O [RHEA:21096]
Step 4 of 7: shikimate dehydrogenase (NADP(+)) (EC 1.1.1.25). Genes: aroE (SUTH_03413, W0SMZ0)
  shikimate + NADP(+) = 3-dehydroshikimate + NADPH + H(+) [RHEA:17737]
Step 5 of 7: shikimate kinase (EC 2.7.1.71). Genes: aroK (SUTH_00590, W0SB24), aroK (SUTH_01644, W0SES3)
  shikimate + ATP = 3-phosphoshikimate + ADP + H(+) [RHEA:13121]
Step 6 of 7: 3-phosphoshikimate 1-carboxyvinyltransferase (EC 2.5.1.19). Genes: aroA (SUTH_01988, W0SG83)
  3-phosphoshikimate + phosphoenolpyruvate = 5-O-(1-carboxyvinyl)-3-phosphoshikimate + phosphate [RHEA:21256]
Step 7 of 7: chorismate synthase (EC 4.2.3.5). Genes: aroC (SUTH_01292, W0SDS3)
  5-O-(1-carboxyvinyl)-3-phosphoshikimate = chorismate + phosphate [RHEA:21020]
